Organism: Flavobacterium endophyticum. Proteins placed by automatic annotation (unreviewed entries).

Member: UDP-3-O-(3-hydroxymyristoyl)glucosamine N-acyltransferase (EC 2.3.1.191). Genes: lpxD (CLV94_2696, A0A495M554)
  a UDP-3-O-[(3R)-3-hydroxyacyl]-alpha-D-glucosamine + a (3R)-hydroxyacyl-[ACP] = a UDP-2-N,3-O-bis[(3R)-3-hydroxyacyl]-alpha-D-glucosamine + holo-[ACP] + H(+) [RHEA:53836]

Pathway: LPS lipid A biosynthesis (bacterial outer membrane biogenesis) in Flavobacterium endophyticum.
